Pathway: Taurine and hypotaurine metabolism - Synechococcus sp. CB0101
KEGG pathway sync00430
Organism: Synechococcus sp. CB0101 (Prokaryotes > Bacteria > Cyanobacteriota > Synechococcus)
Derived from the reference map by orthology, which does not show that the pathway is active here.
Class: Metabolism > Metabolism of other amino acids

Reactions:
* Acetyl phosphate <=> Acetate. ATP + Acetate <=> ADP + Acetyl phosphate (R00315, EC 2.7.2.1). Catalysed by acetate kinase: CB0101_09280.
* Taurine => 5-L-Glutamyl-taurine. (5-L-Glutamyl)-peptide + Taurine <=> Peptide + 5-L-Glutamyl-taurine (R01687, EC 2.3.2.2). Catalysed by gamma-glutamyltranspeptidase / glutathione hydrolase: ggt (CB0101_05630).
* L-Alanine <=> Pyruvate. L-Alanine + NAD+ + H2O <=> Pyruvate + Ammonia + NADH + H+ (R00396, EC 1.4.1.1). Catalysed by alanine dehydrogenase: ald (CB0101_06795).
